Molybdopterin biosynthesis in Mahella australiensis 50-1 BON

Genome GCF_000213255.1 (Clostridia); 1 of 12 orthologous groups present.

- MobA, Molybdopterin-guanine dinucleotide biosynthesis protein A (COG0746; EC 2.7.7.77): MAHAU_RS07480 (WP_013781118.1, 252 aa), MAHAU_RS10365 (WP_013781681.1, 253 aa)
Not found in this genome: ModA (COG0725), ModB (COG4149), ModC (COG4148), MoaA (COG2896), MoaC (COG0315), MoaE (COG0314), MoaD (COG1977), MobB (COG1763), ThiF (COG0476), MoeA (COG0303), MoaB (COG0521)
